Peptidoglycan biosynthesis I

Organism: Nicotiana attenuata
Source: Plant Reactome R-NAT-1119436

Inferred computationally, by protein orthology, from the curated rice pathway; names of forms and residue numbers follow that pathway's proteins.

Part of: Carbohydrate metabolism

Steps, following the curated links (steps without a link are placed after those that make their inputs):

Reaction 1: UDP-N-acetylmuramoylalanine--D-glutamate ligase
Inputs: UDP-N-acetylmuramoyl-L-alanine + D-Glu + ATP
Outputs: UDP-N-acetylmuramoyl-L-alanyl-D-glutamate + Pi + ADP
Compartment: cytosol
Enzyme or catalyst: LOC109213299, UDP-N-acetylmuramoylalanine-D-glutamate ligase activity (EC 6.3.2.9)
Where:
  D-Glu = D-glutamic acid
  UDP-N-acetylmuramoyl-L-alanyl-D-glutamate = UDP-N-acetylmuramoyl-L-alanyl-D-glutamic acid
Followed by: step 2

Reaction 2: UDP-N-acetylmuramoylalanyl-D-glutamate--2,6-diaminopimelate ligase
Inputs: UDP-N-acetylmuramoyl-L-alanyl-D-glutamate + meso-diaminopimelate + ATP
Outputs: UDP-N-acetylmuramoyl-L-alanyl-D-glutamyl-meso-2,6-diaminoheptanedioate + Pi + ADP
Compartment: cytosol
Enzyme or catalyst: LOC109213299, UDP-N-acetylmuramoylalanine-D-glutamate ligase activity (EC 6.3.2.9)
Where:
  meso-diaminopimelate = meso-2,6-diaminopimelic acid
  UDP-N-acetylmuramoyl-L-alanyl-D-glutamyl-meso-2,6-diaminoheptanedioate = UDP-N-acetylmuramoyl-L-alanyl-D-gamma-glutamyl-meso-2,6-diaminoheptanedioic acid
Followed by: step 4

Reaction 3: D-alanine--D-alanine ligase
Inputs: 2 D-Ala [cytosol] + ATP [cytosol]
Outputs: D-alanyl-D-alanine [cytoplasm] + Pi [cytosol] + ADP [cytosol]
Enzyme or catalyst: D-alanine--D-alanine ligase [cytosol], D-alanine-D-alanine ligase activity (EC 6.3.2.4)
Where:
  D-Ala = D-alanine
  D-alanine--D-alanine ligase = any of LOC109214079, LOC109233316
Followed by: step 4

Reaction 4: UDP-N-acetylmuramoylalanyl-D-glutamyl-2,6-diaminopimelate--D-alanyl- D-alanine ligase
Inputs: UDP-N-acetylmuramoyl-L-alanyl-D-glutamyl-meso-2,6-diaminoheptanedioate [cytosol] + D-alanyl-D-alanine [cytoplasm] + ATP [cytosol]
Outputs: a UDP-N-acetylmuramoyl-pentapeptide [cytosol] + Pi [cytosol] + ADP [cytosol]
Enzyme or catalyst: LOC109213299 [cytosol], UDP-N-acetylmuramoylalanine-D-glutamate ligase activity (EC 6.3.2.9)

Reaction 5: UDP-N-acetylglucosamine 1-carboxyvinyltransferase
Inputs: UDP-GlcNAc + PEP
Outputs: UDP-GlcNAc-enolpyruvate + Pi
Compartment: cytosol
Enzyme or catalyst: Homologues of UDP-N-acetylglucosamine transferase subunit ALG13 (LOC_OS02G26814.1), UDP-N-acetylglucosamine 1-carboxyvinyltransferase activity (EC 2.5.1.7)
Where:
  UDP-GlcNAc = UDP-N-acetyl-alpha-D-glucosamine(2-)
  PEP = phosphonatoenolpyruvate
  UDP-GlcNAc-enolpyruvate = UDP-N-acetyl-3-O-(1-carboxyvinyl)-D-glucosamine
  Homologues of UDP-N-acetylglucosamine transferase subunit ALG13 (LOC_OS02G26814.1) = any of LOC109208349, LOC109241827

Participating genes (5): LOC109208349, LOC109213299, LOC109214079, LOC109233316, LOC109241827